Aromatic Compound degradation in Xanthomonas gardneri ICMP7383
Subsystem of EMBL GEMs Xanthomonas gardneri ICMP7383, a genome-scale metabolic model of Xanthomonas gardneri ICMP7383. It holds 5 reactions and 3 genes.
The model file names no subsystems; reactions are grouped by the subsystem or pathway that their identifiers have in BiGG, VMH, KEGG or MetaCyc, so a group may be only a fragment of its pathway.

1. Benzoylsuccinyl-CoA thiolase
   CoA + 4 H+ + O-Succinylbenzoyl-CoA <-> Succinyl-CoA + Benzoyl-CoA  (cytosol)

2. Succinyl:benzoate CoA transferase
   4 H+ + Succinyl-CoA + Benzoate <-> Succinate + Benzoyl-CoA  (cytosol)
   Genes: XJ27_RS00475 [WP_006450344_1]

3. Succinyl:4-hydroxybenzoate CoA transferase
   4-Hydroxybenzoate + Succinyl-CoA <-> Succinate + 4 hydroxybenoyl CoA  (cytosol)
   Genes: XJ27_RS00475 [WP_006450344_1]

4. Benzaldehyde dehydrogenase, EC 1.2.1.29
   H2O + NAD+ + Benzaldehyde -> 2 H+ + NADH + Benzoate  (cytosol)
   Genes: XJ27_RS18370 [WP_023902276_1]

5. P-cresol transport vis diffusion (extra-organism to periplasm)
   P-Cresol [periplasm] <-> P-Cresol [extracellular space]
   Genes: WP_081376435.1

Genes: XJ27_RS18370, WP_081376435.1, XJ27_RS00475